A KEGG organism pathway
Organism: Zeus faber (John dory) (Eukaryotes > Animals > Fishes > Zeiformes)
The steps and any description are KEGG's general ones. This genome's genes are matched to them by orthology.
Only part of this genome's gene assignments is listed here.

[Reaction sequence 1 (genes listed for only part of it)]
(1) 1-Phosphatidyl-D-myo-inositol => 1-Phosphatidyl-1D-myo-inositol 4-phosphate. ATP + 1-Phosphatidyl-D-myo-inositol <=> ADP + 1-Phosphatidyl-1D-myo-inositol 4-phosphate (R03361, EC 2.7.1.67). Catalysed by phosphatidylinositol 4-kinase B: pi4kb (307233926).
(2) 1-Phosphatidyl-1D-myo-inositol 4-phosphate => 1-Phosphatidyl-D-myo-inositol 4,5-bisphosphate. Reaction R03469.
(3) 1-Phosphatidyl-D-myo-inositol 4,5-bisphosphate => D-myo-Inositol 1,4,5-trisphosphate. 1-Phosphatidyl-D-myo-inositol 4,5-bisphosphate + H2O <=> D-myo-Inositol 1,4,5-trisphosphate + 1,2-Diacyl-sn-glycerol (R03435, EC 3.1.4.11). Catalysed by phosphatidylinositol phospholipase C, gamma-1: LOC307229949 (307229949), plcg1 (307241271); phosphatidylinositol phospholipase C, beta: LOC307242302 (307242302), plcb4b (307244017), plcb3 (307247116), plcb1l (307247958).
(4) D-myo-Inositol 1,4,5-trisphosphate => 1D-myo-Inositol 1,3,4,5-tetrakisphosphate. Reaction R03433.

[Further reactions]
  1D-myo-Inositol 3-phosphate => myo-Inositol. 1D-myo-Inositol 3-phosphate + H2O <=> myo-Inositol + Orthophosphate (R01187, EC 3.1.3.25). Catalysed by myo-inositol-1(or 4)-monophosphatase: LOC307238236 (307238236), LOC307244810 (307244810), LOC307244811 (307244811).
  1D-myo-Inositol 1,3,4-trisphosphate => 1D-myo-Inositol 1,3,4,6-tetrakisphosphate. ATP + 1D-myo-Inositol 1,3,4-trisphosphate <=> ADP + 1D-myo-Inositol 1,3,4,6-tetrakisphosphate (R03429, EC 2.7.1.159). Catalysed by inositol-1,3,4-trisphosphate 5/6-kinase / inositol-tetrakisphosphate 1-kinase: LOC307234875 (307234875), LOC307239087 (307239087).
  1-Phosphatidyl-D-myo-inositol => Inositol 1-phosphate. 1-Phosphatidyl-D-myo-inositol + H2O <=> Inositol 1-phosphate + 1,2-Diacyl-sn-glycerol (R03332, EC 3.1.4.11). Catalysed by phosphatidylinositol phospholipase C, gamma-1: LOC307229949, plcg1; phosphatidylinositol phospholipase C, beta: LOC307242302, plcb4b, plcb3, plcb1l.
  Inositol 1-phosphate => myo-Inositol. Inositol 1-phosphate + H2O <=> myo-Inositol + Orthophosphate (R01185, EC 3.1.3.25). Catalysed by myo-inositol-1(or 4)-monophosphatase: LOC307238236, LOC307244810, LOC307244811.
  Glycerone phosphate => D-Glyceraldehyde 3-phosphate. D-Glyceraldehyde 3-phosphate <=> Glycerone phosphate (R01015, EC 5.3.1.1). Catalysed by triosephosphate isomerase (TIM): tpi1b (307233968).
  1-Phosphatidyl-D-myo-inositol => 1-Phosphatidyl-1D-myo-inositol 3-phosphate. ATP + 1-Phosphatidyl-D-myo-inositol <=> ADP + 1-Phosphatidyl-1D-myo-inositol 3-phosphate (R03362, EC 2.7.1.137). Catalysed by phosphatidylinositol 3-kinase: pik3c3 (307246836).
  1-Phosphatidyl-1D-myo-inositol 3-phosphate => 1-Phosphatidyl-D-myo-inositol. 1-Phosphatidyl-1D-myo-inositol 3-phosphate + H2O <=> 1-Phosphatidyl-D-myo-inositol + Orthophosphate (R03363, EC 3.1.3.67). Catalysed by phosphatidylinositol-3,4,5-trisphosphate 3-phosphatase and dual-specificity protein phosphatase PTEN: ptena (307241986), ptenb (307246077).
  Phosphatidylinositol-3,4,5-trisphosphate => 1-Phosphatidyl-D-myo-inositol 4,5-bisphosphate. Phosphatidylinositol-3,4,5-trisphosphate + H2O <=> 1-Phosphatidyl-D-myo-inositol 4,5-bisphosphate + Orthophosphate (R04513, EC 3.1.3.67). Catalysed by phosphatidylinositol-3,4,5-trisphosphate 3-phosphatase and dual-specificity protein phosphatase PTEN: ptena, ptenb.
  1-Phosphatidyl-D-myo-inositol 4,5-bisphosphate => 1-Phosphatidyl-1D-myo-inositol 4-phosphate. 1-Phosphatidyl-D-myo-inositol 4,5-bisphosphate + H2O <=> 1-Phosphatidyl-1D-myo-inositol 4-phosphate + Orthophosphate (R04404, EC 3.1.3.36). Catalysed by inositol polyphosphate 5-phosphatase INPP5E: inpp5e (307232327); synaptojanin: synj1 (307240477).
  1-Phosphatidyl-1D-myo-inositol 3,5-bisphosphate => 1-Phosphatidyl-1D-myo-inositol 5-phosphate. 1-Phosphatidyl-1D-myo-inositol 3,5-bisphosphate + H2O <=> 1-Phosphatidyl-1D-myo-inositol 5-phosphate + Orthophosphate (R10928, EC 3.1.3.95). Catalysed by myotubularin-related protein 14: mtmr14 (307230814).
  1-Phosphatidyl-1D-myo-inositol 5-phosphate => 1-Phosphatidyl-D-myo-inositol 4,5-bisphosphate. ATP + 1-Phosphatidyl-1D-myo-inositol 5-phosphate <=> ADP + 1-Phosphatidyl-D-myo-inositol 4,5-bisphosphate (R05803, EC 2.7.1.149). Catalysed by 1-phosphatidylinositol-5-phosphate 4-kinase: LOC307228971 (307228971), LOC307230424 (307230424), pip4k2ca (307240889), pip4k2aa (307245211).
  1-Phosphatidyl-D-myo-inositol 4,5-bisphosphate => Phosphatidylinositol-3,4,5-trisphosphate. ATP + 1-Phosphatidyl-D-myo-inositol 4,5-bisphosphate <=> ADP + Phosphatidylinositol-3,4,5-trisphosphate (R04545, EC 2.7.1.153). Catalysed by phosphatidylinositol-4,5-bisphosphate 3-kinase catalytic subunit alpha/beta/delta: pik3ca (307231058), pik3cb (307234629), LOC307238242 (307238242), pik3cd (307241691), LOC307247571 (307247571).
  Phosphatidylinositol-3,4,5-trisphosphate => 1-Phosphatidyl-1D-myo-inositol 3,4-bisphosphate. Phosphatidylinositol-3,4,5-trisphosphate + H2O <=> 1-Phosphatidyl-1D-myo-inositol 3,4-bisphosphate + Orthophosphate (R09827, EC 3.1.3.36, 3.1.3.86). Catalysed by phosphatidylinositol-3,4,5-trisphosphate 5-phosphatase 2: inppl1a (307235373), inppl1b (307236027); inositol polyphosphate 5-phosphatase INPP5E: inpp5e; synaptojanin: synj1.
  1-Phosphatidyl-1D-myo-inositol 3,5-bisphosphate => 1-Phosphatidyl-1D-myo-inositol 3-phosphate. 1-Phosphatidyl-1D-myo-inositol 3,5-bisphosphate + H2O <=> 1-Phosphatidyl-1D-myo-inositol 3-phosphate + Orthophosphate (R12124, EC 3.1.3.-). Catalysed by phosphatidylinositol 3,5-bisphosphate 5-phosphatase: fig4a (307227423).
  1-Phosphatidyl-1D-myo-inositol 4-phosphate => 1-Phosphatidyl-D-myo-inositol. 1-Phosphatidyl-1D-myo-inositol 4-phosphate + H2O <=> 1-Phosphatidyl-D-myo-inositol + Orthophosphate (R11680, EC 3.1.3.-). Catalysed by phosphatidylinositol 4-phosphatase: sacm1la (307230151), sacm1lb (307233689).
  myo-Inositol 4-phosphate => myo-Inositol. myo-Inositol 4-phosphate + H2O <=> myo-Inositol + Orthophosphate (R01186, EC 3.1.3.25). Catalysed by myo-inositol-1(or 4)-monophosphatase: LOC307238236, LOC307244810, LOC307244811.
  1D-myo-Inositol 1,3,4,5-tetrakisphosphate => D-myo-Inositol 1,4,5-trisphosphate. 1D-myo-Inositol 1,3,4,5-tetrakisphosphate + H2O <=> D-myo-Inositol 1,4,5-trisphosphate + Orthophosphate (R03434, EC 3.1.3.62). Catalysed by multiple inositol-polyphosphate phosphatase / 2,3-bisphosphoglycerate 3-phosphatase: minpp1b (307245876).
  1D-myo-Inositol 1,3,4-trisphosphate => 1D-myo-Inositol 1,3,4,5-tetrakisphosphate. ATP + 1D-myo-Inositol 1,3,4-trisphosphate <=> ADP + 1D-myo-Inositol 1,3,4,5-tetrakisphosphate (R03428, EC 2.7.1.159). Catalysed by inositol-1,3,4-trisphosphate 5/6-kinase / inositol-tetrakisphosphate 1-kinase: LOC307234875, LOC307239087.
  1D-myo-Inositol 3,4,5,6-tetrakisphosphate <=> 1D-myo-Inositol 1,3,4,5,6-pentakisphosphate. ATP + 1D-myo-Inositol 3,4,5,6-tetrakisphosphate <=> ADP + 1D-myo-Inositol 1,3,4,5,6-pentakisphosphate (R03479, EC 2.7.1.134). Catalysed by inositol-1,3,4-trisphosphate 5/6-kinase / inositol-tetrakisphosphate 1-kinase: LOC307234875, LOC307239087.
  D-Glucose 6-phosphate <=> 1D-myo-Inositol 3-phosphate (R07324, EC 5.5.1.4). Catalysed by myo-inositol-1-phosphate synthase: LOC307238675 (307238675).

This pathway is Inositol phosphate metabolism - Zeus faber (John dory).
KEGG pathway zfa00562
Class: Metabolism > Carbohydrate metabolism
